L-threonine biosynthesis in Campylobacter mucosalis CCUG 21559

Class: Amino-acid biosynthesis. Proteins placed by automatic annotation (unreviewed entries).

Sub-pathway: L-threonine from L-aspartate
Step 1 of 5: aspartate kinase (EC 2.7.2.4). Genes: lysC (CMUC_1427, A0A6G5QHQ5)
  L-aspartate + ATP = 4-phospho-L-aspartate + ADP [RHEA:23776]
Step 2 of 5: aspartate-semialdehyde dehydrogenase (EC 1.2.1.11). Genes: asd (CMUC_0821, A0A6G5QGI7)
  L-aspartate 4-semialdehyde + phosphate + NADP(+) = 4-phospho-L-aspartate + NADPH + H(+) [RHEA:24284]
Step 3 of 5: homoserine dehydrogenase (EC 1.1.1.3). Genes: hom (CMUC_0108, A0A6G5QE39)
  L-homoserine + NADP(+) = L-aspartate 4-semialdehyde + NADPH + H(+) [RHEA:15761]
Step 4 of 5: homoserine kinase (EC 2.7.1.39). Genes: thrB (CMUC_0490, A0A6G5QF82)
  L-homoserine + ATP = O-phospho-L-homoserine + ADP + H(+) [RHEA:13985]
Step 5 of 5: threonine synthase (EC 4.2.3.1). Genes: thrC (CMUC_1196, A0A6G5QHI9)
  O-phospho-L-homoserine + H2O = L-threonine + phosphate [RHEA:10840]
